MapMan bin: Photosynthesis > photophosphorylation > chlororespiration > NADH dehydrogenase-like (NDH) complex > electron donor-binding subcomplex E
Species: Actinidia chinensis
Database: MapMan bin assignment (PLAZA 5.0)
Identifier: 1.1.8.1.5
Parent bin: Photosynthesis > photophosphorylation > chlororespiration > NADH dehydrogenase-like (NDH) complex
Child terms with annotated genes: Photosynthesis > photophosphorylation > chlororespiration > NADH dehydrogenase-like (NDH) complex > electron donor-binding subcomplex E > component NdhS (1); Photosynthesis > photophosphorylation > chlororespiration > NADH dehydrogenase-like (NDH) complex > electron donor-binding subcomplex E > component NdhT (1); Photosynthesis > photophosphorylation > chlororespiration > NADH dehydrogenase-like (NDH) complex > electron donor-binding subcomplex E > component NdhU (1); Photosynthesis > photophosphorylation > chlororespiration > NADH dehydrogenase-like (NDH) complex > electron donor-binding subcomplex E > component NdhV (1)

Photosynthesis > photophosphorylation > chlororespiration > NADH dehydrogenase-like (NDH) complex > electron donor-binding subcomplex E > component NdhS (1):
- Actinidia27316

Photosynthesis > photophosphorylation > chlororespiration > NADH dehydrogenase-like (NDH) complex > electron donor-binding subcomplex E > component NdhT (1):
- Actinidia29416

Photosynthesis > photophosphorylation > chlororespiration > NADH dehydrogenase-like (NDH) complex > electron donor-binding subcomplex E > component NdhU (1):
Actinidia25694

Photosynthesis > photophosphorylation > chlororespiration > NADH dehydrogenase-like (NDH) complex > electron donor-binding subcomplex E > component NdhV (1):
- Actinidia23138
